N(7)-methylguanine-tRNA biosynthesis in Galleria mellonella

Class: tRNA modification. Proteins placed by automatic annotation (unreviewed entries).

Other members. Genes: LOC113515494 (A0A6J1WSY7)
